One subsystem of EMBL GEMs Bartonella rattimassiliensis 15908, a genome-scale metabolic model of Bartonella rattimassiliensis 15908: 5 reactions and 3 genes.
The model file names no subsystems; reactions are grouped by the subsystem or pathway that their identifiers have in BiGG, VMH, KEGG or MetaCyc, so a group may be only a fragment of its pathway.

1. Hydroxymethylpyrimidine kinase (CTP)
   4-Amino-5-hydroxymethyl-2-methylpyrimidine + CTP => 4-Amino-2-methyl-5-phosphomethylpyrimidine + CDP + H+  (cytosol)
   Genes: WP_007347022.1

2. Hydroxymethylpyrimidine kinase (UTP)
   4-Amino-5-hydroxymethyl-2-methylpyrimidine + UTP => 4-Amino-2-methyl-5-phosphomethylpyrimidine + H+ + UDP  (cytosol)
   Genes: WP_007347022.1

3. Hydroxymethylpyrimidine kinase (GTP)
   4-Amino-5-hydroxymethyl-2-methylpyrimidine + GTP => 4-Amino-2-methyl-5-phosphomethylpyrimidine + GDP + H+  (cytosol)
   Genes: WP_007347022.1

4. 2C-methyl-D-erythritol 2,4 cyclodiphosphate dehydratase
   2-C-methyl-D-erythritol 2,4-cyclodiphosphate + H+ + Ferredoxin (reduced form 4:2) => 1-hydroxy-2-methyl-2-(E)-butenyl 4-diphosphate + H2O + Ferredoxin (oxidized form 4:2)  (cytosol)
   Genes: WP_007346448.1

5. Phosphopantothenate-cysteine ligase, EC 6.3.2.5
   D-4'-Phosphopantothenate + CTP + L-Cysteine => N-((R)-4-Phosphopantothenoyl)-L-cysteine + CDP + H+ + Phosphate  (cytosol)
   Genes: WP_007347295.1

Genes: WP_007347022.1, WP_007346448.1, WP_007347295.1

Subsystem: Vitamins and Cofactor Biosynthesis